Central Metabolism in Lactobacillus rennini DSM 20253
Subsystem of EMBL GEMs Lactobacillus rennini DSM 20253, a genome-scale metabolic model of Lactobacillus rennini DSM 20253. It holds 3 reactions and 3 genes.
The model file names no subsystems; reactions are grouped by the subsystem or pathway that their identifiers have in BiGG, VMH, KEGG or MetaCyc, so a group may be only a fragment of its pathway.

1. 1,3-propanediol dehydrogenase, EC 1.1.1.202
   H+ + NADH + 3-Hydroxypropanal <=> NAD+ + 1,3-Propanediol  (cytosol)
   Genes: WP_057874732.1

2. Inositol 2-dehydrogenase, EC 1.1.1.18
   Myo-Inositol + NAD+ => H+ + NADH + 2-Inosose  (cytosol)
   Genes: WP_057872946.1

3. Pyruvate,phosphate dikinase., EC 2.7.9.1
   ATP + Phosphate + Pyruvate => AMP + H+ + Phosphoenolpyruvate + Diphosphate  (cytosol)
   Genes: WP_057873293.1

Genes: WP_057874732.1, WP_057872946.1, WP_057873293.1